Organism: Olea europaea
Source: MapMan bin assignment (PLAZA 5.0)

Genes assigned to this bin (1):
- Oeu003980.1

MapMan bin: Amino acid metabolism > biosynthesis > aspartate family > asparagine > omega-amidase
Identifier: 4.1.2.1.4
Parent bin: Amino acid metabolism > biosynthesis > aspartate family > asparagine
